Organism: Chenopodium quinoa
Source: MapMan bin assignment (PLAZA 5.0)

Factor (2):
LOC110702072 AUR62015228

MapMan bin: Vesicle trafficking > post-Golgi trafficking > vesicle tethering > RAB-GTPase guanyl-nucleotide exchange
Identifier: 22.3.4.3
Parent bin: Vesicle trafficking > post-Golgi trafficking > vesicle tethering
Child terms with annotated genes: Vesicle trafficking > post-Golgi trafficking > vesicle tethering > RAB-GTPase guanyl-nucleotide exchange > RAB-H1 GTPase nucleotide exchange factor (LOT) (2)
